# Protein biosynthesis > organelle machinery > plastidial ribosome > large ribosomal subunit proteome > component psRPL3

Organism: Malus domestica
Source: MapMan bin assignment (PLAZA 5.0)

Genes assigned to this bin (2):
- MD07G1082200
- MD02G1230700

Identifier: 17.7.2.1.3
Parent bin: Protein biosynthesis > organelle machinery > plastidial ribosome > large ribosomal subunit proteome
